Corynebacterium glutamicum N24

Carbohydrate-active enzymes of this genome, by CAZy family (locus or protein name [GenBank protein]).
Taxonomy ID: 1718
Lineage: cellular organisms; Bacteria; Bacillati; Actinomycetota; Actinomycetes; Mycobacteriales; Corynebacteriaceae; Corynebacterium
Glycoside Hydrolases (GH) in 22 proteins; GlycosylTransferases (GT) in 33 proteins; Carbohydrate Esterases (CE) in 5 proteins; Carbohydrate-Binding Modules (CBM) in 3 proteins

GH1
  N24_2934 (BglA) [BAU97196.1]
  N24_2791 (BglA) [BAU97053.1]
GH3
  N24_2948 [BAU97210.1]
  N24_0445 [BAU94707.1]
GH13
  N24_1020 [BAU95282.1]
  N24_1347 (GlgE) [BAU95609.1]
  N24_2368 [BAU96630.1]
  N24_2190 (TreY) [BAU96452.1]
GH15
  N24_2329 [BAU96591.1]
GH16
  N24_2695 [BAU96957.1]
GH32
  N24_1235 (ScrB) [BAU95497.1]
  N24_2727 [BAU96989.1]
GH33
  N24_2734 (NanP) [BAU96996.1]
GH76
  N24_2861 [BAU97123.1]
GH77
  N24_2362 (MalQ) [BAU96624.1]
GHnc
  N24_0937 (RpfA) [BAU95199.1]
  N24_1028 (RpfB) [BAU95290.1]
  N24_1094 (LpqU) [BAU95356.1]
  N24_0953 [BAU95215.1]
GT2
  N24_2982 (GlfT) [BAU97244.1]
  N24_0314 [BAU94576.1]
  N24_0769 [BAU95031.1]
  N24_1455 [BAU95717.1]
  N24_0229 [BAU94491.1]
  N24_0452 [BAU94714.1]
  N24_0865 [BAU95127.1]
  N24_1571 [BAU95833.1]
  N24_0454 [BAU94716.1]
GT4
  N24_0539 (MshA) [BAU94801.1]
  N24_1753 (PimA) [BAU96015.1]
  N24_1236 (GlgA) [BAU95498.1]
  N24_1458 [BAU95720.1]
  N24_0609 [BAU94871.1]
  N24_2957 [BAU97219.1]
  N24_2258 [BAU96520.1]
  N24_0489 [BAU94751.1]
GT20
  N24_2710 (OtsA) [BAU96972.1]
GT28
  N24_2230 (MurG) [BAU96492.1]
GT35
  N24_2160 [BAU96422.1]
GT39
  N24_1021 [BAU95283.1]
GT51
  N24_3068 [BAU97330.1]
  N24_0405 [BAU94667.1]
GT53
  N24_0303 [BAU94565.1]
GT81
  N24_1231 [BAU95493.1]
GT85
  N24_0304 (AftA) [BAU94566.1]
GT87
  N24_2249 (PimE) [BAU96511.1]
  N24_2253 [BAU96515.1]
  N24_2250 (PimE) [BAU96512.1]
GT89
  N24_2979 (AftB) [BAU97241.1]
GT119
  N24_2231 (FtsW) [BAU96493.1]
  N24_0038 (FtsW) [BAU94300.1]
GTnc
  N24_0591 [BAU94853.1]
CE1
  N24_2978 [BAU97240.1]
  N24_2975 [BAU97237.1]
CE9
  N24_2729 (Naga1) [BAU96991.1]
CE14
  N24_1109 (McA) [BAU95371.1]
  N24_1219 (MshB) [BAU95481.1]
CBM48+GH13
  N24_2198 [BAU96460.1]
  N24_1346 (GlgB) [BAU95608.1]
  N24_2180 (GlgX) [BAU96442.1]